ABC transporters - Pantoea dispersa
KEGG pathway pdip02010
Organism: Pantoea dispersa (Prokaryotes > Bacteria > Enterobacteria > Pantoea)
The steps and any description are KEGG's general ones. This genome's genes are matched to them by orthology.
Only part of this genome's gene assignments is listed here.
Class: Environmental Information Processing > Membrane transport

## Interactions and regulation (reference wiring, genes placed by orthology)
Key: -> activation, -| inhibition, => induced expression, =| repressed expression, --- binding, -+- dissociation, ..> indirect effect, -/- lost interaction, ... state change.
Sulfate/Thiosulfate is linked to cysT (relation type not given)
Orthophosphate is linked to pstA (relation type not given)
Nitrate/Nitrite/Cyanate is linked to the complex of ntrB + KFZ74_20625 [nrtA] (relation type not given)
L-Lysine/L-Arginine/L-Ornithine is linked to the complex of KFZ74_07570 [argT]/KFZ74_10805 [argT] + hisP (relation type not given)
L-Glutamine is linked to the complex of glnQ + glnP + glnH (relation type not given)
Orthophosphoric monoester is linked to the complex of phnC + phnE + phnD (relation type not given)
L-Histidine is linked to the complex of hisP + argT (relation type not given)
Taurine is linked to the complex of tauB + tauA (relation type not given)
Alkanesulfonate is linked to the complex of ssuB + ssuC (relation type not given)
L-Arginine is linked to artM (relation type not given)
L-Glutamate/L-Aspartate is linked to gltK (relation type not given)
Octopine/Nopaline is linked to KFZ74_13605 [occT] (relation type not given)
Spermidine/Putrescine is linked to the complex of potA + potB + potC + potD (relation type not given)
Thiamine is linked to thiQ (relation type not given)
Fe3+ is linked to KFZ74_22640 [afuA] (relation type not given)
Molybdate is linked to the complex of modF + modA (relation type not given)
L-Cystine is linked to the complex of yecC + tcyL + tcyJ (relation type not given)
Lipoprotein is linked to lolE/lolC (relation type not given)
Putrescine is linked to the complex of potI + potH (relation type not given)
Lipopolysaccharide is linked to the complex of lptB + lptG + lptF (relation type not given)
Heme is linked to the complex of ccmA + ccmB (relation type not given)
Maltose/Maltodextrin is linked to the complex of malK/ugpC + malG + malF + malE (relation type not given)
Betaine/Choline/L-Proline is linked to the complex of proW + proX (relation type not given)
Galactose oligosaccharide/Cyclomaltodextrin/Maltodextrin is linked to malK/ugpC (relation type not given)
Melibiose/Raffinose/Isomaltotriose is linked to ugpC (relation type not given)
Mannitol/D-Sorbitol is linked to malK/ugpC (relation type not given)
D-Methionine is linked to the complex of metN + KFZ74_07735 [metI] + KFZ74_16055 [metQ] (relation type not given)
Urea is linked to the complex of urtD + urtC + urtB + urtA (relation type not given)
Sucrose/Maltose/alpha,alpha-Trehalose is linked to ugpC (relation type not given)
Oligopeptide is linked to the complex of oppF + oppC + oppB (relation type not given)
Dipeptide/Heme/5-Aminolevulinate is linked to the complex of dppD + dppC + dppB + KFZ74_10795 [dppA] (relation type not given)
alpha,alpha-Trehalose/Maltose is linked to malK (relation type not given)
Glutathione is linked to the complex of gsiA + gsiB (relation type not given)
Cellobiose is linked to ugpC (relation type not given)
alpha-1,5-L-Arabinobiose/alpha-1,5-L-Arabinotriose/alpha-1,5-L-Arabinotetraose is linked to ugpC (relation type not given)
Chitobiose is linked to ugpC (relation type not given)
Phospholipid is linked to the complex of mlaF + mlaE + mlaC + mlaD + mlaB (relation type not given)
Vitamin B12 is linked to the complex of btuD + btuC + btuF (relation type not given)
Coelichelin/Fe-enterobactin is linked to the complex of fepB + fepD + fepG (relation type not given)
Fe(III)hydroxamate is linked to the complex of fhuD + fhuC (relation type not given)
D-Glucose/D-Mannose is linked to ugpC (relation type not given)
Zinc cation is linked to the complex of znuC + znuB + znuA (relation type not given)
L-Arabinose is linked to the complex of araG + araH + KFZ74_11230 [araF] (relation type not given)
Methyl beta-D-galactoside is linked to the complex of mglA + mglC + mglB (relation type not given)
D-Xylose is linked to xylF (relation type not given)
AI-2/D-Ribose/D-Xylose is linked to the complex of KFZ74_10400 [rbsC]/KFZ74_21410 [rbsC] + KFZ74_21425 [rbsB] (relation type not given)
sn-Glycerol 3-phosphate is linked to the complex of KFZ74_18185 [ugpC] + ugpE (relation type not given)
myo-Inositol is linked to KFZ74_07820 [inositol transport system permease protein] (relation type not given)

## Genes
proW (KFZ74_04860): glycine betaine/proline transport system permease protein [K02001]
proX (KFZ74_04855): glycine betaine/proline transport system substrate-binding protein [K02002]
KFZ74_22640: ABC transporter substrate-binding protein [K02012]
modA (KFZ74_13990): molybdate transport system substrate-binding protein [K02020]
pstA (KFZ74_05445): phosphate transport system permease protein [K02038]
pstA (KFZ74_20070): phosphate transport system permease protein [K02038]
phnC (KFZ74_07910): phosphonate transport system ATP-binding protein [K02041; EC 7.3.2.2]
phnE (KFZ74_07920): phosphonate transport system permease protein [K02042]
phnE (KFZ74_07925): phosphonate transport system permease protein [K02042]
phnD (KFZ74_07915): phosphonate transport system substrate-binding protein [K02044]
cysT (KFZ74_05745): sulfate/thiosulfate transport system permease protein [K02046]
thiQ (KFZ74_16670): thiamine transport system ATP-binding protein [K02062; EC 7.6.2.15]
mlaF (KFZ74_17445): phospholipid/cholesterol/gamma-HCH transport system ATP-binding protein [K02065]
mlaE (KFZ74_17440): phospholipid/cholesterol/gamma-HCH transport system permease protein [K02066]
mlaD (KFZ74_17435): phospholipid/cholesterol/gamma-HCH transport system substrate-binding protein [K02067]
metN (KFZ74_16045): methionine ABC transporter ATP-binding protein MetN [K02071]
KFZ74_07735: ABC transporter permease [K02072]
KFZ74_16055: MetQ/NlpA family lipoprotein [K02073]
ccmA (KFZ74_06470): heme exporter protein A [K02193; EC 7.6.2.5]
ccmB (KFZ74_06475): heme exporter protein B [K02194]
ccmD (KFZ74_06485): heme exporter protein D [K02196]
tcyJ (KFZ74_08430): L-cystine transport system substrate-binding protein [K02424]
KFZ74_22500: MacB family efflux pump subunit [K05685; EC 7.6.2.-]
modF (KFZ74_14005): molybdate transport system ATP-binding protein [K05776]
ugpE (KFZ74_18190): sn-glycerol-3-phosphate ABC transporter permease UgpE [K05815]
KFZ74_18185: sn-glycerol-3-phosphate import ATP-binding protein UgpC [K05816; EC 7.6.2.10]
btuC (KFZ74_11590): vitamin B12 transport system permease protein [K06073]
btuD (KFZ74_11580): vitamin B12 transport system ATP-binding protein [K06074; EC 7.6.2.8]
KFZ74_06985: multidrug ABC transporter permease/ATP-binding protein [K06159]
rbsD (KFZ74_19925): D-ribose pyranase [K06726; EC 5.4.99.62]
btuF (KFZ74_16235): vitamin B12 transport system substrate-binding protein [K06858]
lptB (KFZ74_17475): lipopolysaccharide export system ATP-binding protein [K06861; EC 7.5.2.5]
lptF (KFZ74_03025): lipopolysaccharide export system permease protein [K07091]
mlaB (KFZ74_17425): phospholipid transport system transporter-binding protein [K07122]
mlaC (KFZ74_17430): phospholipid transport system substrate-binding protein [K07323]
lolE (KFZ74_12270): lipoprotein-releasing system permease protein [K09808]
lolC (KFZ74_12280): lipoprotein-releasing system permease protein [K09808]
ftsX (KFZ74_18240): cell division transport system permease protein [K09811]
ftsE (KFZ74_18245): cell division transport system ATP-binding protein [K09812]
znuA (KFZ74_09315): zinc transport system substrate-binding protein [K09815]
znuB (KFZ74_09305): zinc transport system permease protein [K09816]
znuC (KFZ74_09310): zinc transport system ATP-binding protein [K09817; EC 7.2.2.20]
artM (KFZ74_13335): arginine transport system permease protein [K09998]
gltK (KFZ74_14395): glutamate/aspartate transport system permease protein [K10002]
tcyL (KFZ74_08435): L-cystine transport system permease protein [K10009]
yecC (KFZ74_08440): L-cystine transport system ATP-binding protein [K10010; EC 7.4.2.1]
KFZ74_07570: ABC transporter substrate-binding protein [K10013]
KFZ74_10805: transporter substrate-binding domain-containing protein [K10013]
argT (KFZ74_06690): histidine transport system substrate-binding protein [K10014]
hisP (KFZ74_06705): histidine transport system ATP-binding protein [K10017; EC 7.4.2.1]
KFZ74_13605: transporter substrate-binding domain-containing protein [K10018]
glnH (KFZ74_13560): glutamine transport system substrate-binding protein [K10036]
glnH (KFZ74_23240): glutamine transport system substrate-binding protein [K10036]
glnP (KFZ74_13565): glutamine transport system permease protein [K10037]
glnP (KFZ74_23235): glutamine transport system permease protein [K10037]
glnQ (KFZ74_13570): glutamine transport system ATP-binding protein [K10038; EC 7.4.2.1]
glnQ (KFZ74_23230): glutamine transport system ATP-binding protein [K10038; EC 7.4.2.1]
malE (KFZ74_21660): maltose/maltodextrin transport system substrate-binding protein [K10108]
malF (KFZ74_21665): maltose/maltodextrin transport system permease protein [K10109]
malG (KFZ74_21670): maltose/maltodextrin transport system permease protein [K10110]
malK (KFZ74_21655): multiple sugar transport system ATP-binding protein [K10111; EC 7.5.2.-]
ugpC (KFZ74_22015): multiple sugar transport system ATP-binding protein [K10112; EC 7.5.2.-]
ugpC (KFZ74_22890): multiple sugar transport system ATP-binding protein [K10112; EC 7.5.2.-]
KFZ74_21425: substrate-binding domain-containing protein [K10439]
KFZ74_10400: ABC transporter permease [K10440]
KFZ74_21410: ABC transporter permease [K10440]
KFZ74_11230: arabinose ABC transporter substrate-binding protein [K10537]
araH (KFZ74_11220): L-arabinose transport system permease protein [K10538]
araG (KFZ74_11225): L-arabinose transport system ATP-binding protein [K10539; EC 7.5.2.12]
mglB (KFZ74_07195): methyl-galactoside transport system substrate-binding protein [K10540]
mglC (KFZ74_07205): methyl-galactoside transport system permease protein [K10541]
mglA (KFZ74_07200): methyl-galactoside transport system ATP-binding protein [K10542; EC 7.5.2.11]
xylF (KFZ74_00325): D-xylose transport system substrate-binding protein [K10543]
oppF (KFZ74_09880): oligopeptide transport system ATP-binding protein [K10823]
fhuC (KFZ74_16265): ferric hydroxamate transport system ATP-binding protein [K10829; EC 7.2.2.16]
tauB (KFZ74_01415): taurine transport system ATP-binding protein [K10831; EC 7.6.2.7]
potD (KFZ74_12260): spermidine/putrescine transport system substrate-binding protein [K11069]
potC (KFZ74_12255): spermidine/putrescine transport system permease protein [K11070]
potB (KFZ74_12250): spermidine/putrescine transport system permease protein [K11071]
potA (KFZ74_12245): spermidine/putrescine transport system ATP-binding protein [K11072; EC 7.6.2.11]
potI (KFZ74_13355): putrescine transport system permease protein [K11074]
potH (KFZ74_13360): putrescine transport system permease protein [K11075]
lptG (KFZ74_03030): lipopolysaccharide export system permease protein [K11720]
urtA (KFZ74_03675): urea transport system substrate-binding protein [K11959]
urtB (KFZ74_03670): urea transport system permease protein [K11960]
urtC (KFZ74_03665): urea transport system permease protein [K11961]
urtD (KFZ74_03660): urea transport system ATP-binding protein [K11962]
KFZ74_10795: ABC transporter substrate-binding protein [K12368]
dppB (KFZ74_19075): dipeptide transport system permease protein [K12369]
dppC (KFZ74_19070): dipeptide transport system permease protein [K12370]
dppD (KFZ74_19065): dipeptide transport system ATP-binding protein [K12371]
KFZ74_02490: type I secretion system permease/ATPase [K12541]
KFZ74_03960: type I secretion system permease/ATPase [K12541]
gsiB (KFZ74_13475): glutathione ABC transporter substrate-binding protein GsiB [K13889]
gsiA (KFZ74_13480): glutathione transport system ATP-binding protein [K13892]
yejF (KFZ74_07060): microcin C transport system ATP-binding protein [K13896]
tauA (KFZ74_01410): taurine transport system substrate-binding protein [K15551]
ssuC (KFZ74_13060): sulfonate transport system permease protein [K15554]
ssuB (KFZ74_13065): sulfonate transport system ATP-binding protein [K15555; EC 7.6.2.14]
KFZ74_20625: ABC transporter substrate-binding protein [K15576]
ntrB (KFZ74_20630): nitrate/nitrite transport system permease protein [K15577]
oppB (KFZ74_09865): oligopeptide transport system permease protein [K15581]
oppC (KFZ74_09870): oligopeptide transport system permease protein [K15582]
cydC (KFZ74_13255): ATP-binding cassette, subfamily C, bacterial CydC [K16012]
cydD (KFZ74_13250): ATP-binding cassette, subfamily C, bacterial CydD [K16013]
KFZ74_07820: ABC transporter permease [K17214]
sapA (KFZ74_10165): cationic peptide transport system substrate-binding protein [K19226]
sapB (KFZ74_10160): cationic peptide transport system permease protein [K19227]
sapC (KFZ74_10140): cationic peptide transport system permease protein [K19228]
sapD (KFZ74_10135): cationic peptide transport system ATP-binding protein [K19229]
sapF (KFZ74_10130): cationic peptide transport system ATP-binding protein [K19230]
KFZ74_19225: sulfate ABC transporter substrate-binding protein [K23163]
fepB (KFZ74_17360): ferric enterobactin transport system substrate-binding protein [K23185]
fepD (KFZ74_17350): iron-siderophore transport system permease protein [K23186]
fepG (KFZ74_17345): iron-siderophore transport system permease protein [K23187]
fhuD (KFZ74_16260): ferric hydroxamate transport system substrate-binding protein [K23227]
